A KEGG organism pathway
Organism: Nocardioides dokdonensis (Prokaryotes > Bacteria > Actinomycetota > Nocardioides)
Derived from the reference map by orthology, which does not show that the pathway is active here.

[Reactions]
L-Aspartate => 4-Phospho-L-aspartate. ATP + L-Aspartate <=> ADP + 4-Phospho-L-aspartate (R00480, EC 2.7.2.4). Catalysed by aspartate kinase: ask (I601_1530).
Sulfate => Adenylyl sulfate. ATP + Sulfate <=> Diphosphate + Adenylyl sulfate (R00529, EC 2.7.7.4). Catalysed by sulfate adenylyltransferase subunit 1: cysNC (I601_1772); sulfate adenylyltransferase subunit 2: cysD (I601_1773).
Pyruvate + L-Aspartate 4-semialdehyde => (2S,4S)-4-Hydroxy-2,3,4,5-tetrahydrodipicolinate. L-Aspartate 4-semialdehyde + Pyruvate <=> (2S,4S)-4-Hydroxy-2,3,4,5-tetrahydrodipicolinate + H2O (R10147, EC 4.3.3.7). Catalysed by 4-hydroxy-tetrahydrodipicolinate synthase: dapA (I601_2894).
(2S,4S)-4-Hydroxy-2,3,4,5-tetrahydrodipicolinate => 2,3,4,5-Tetrahydrodipicolinate. 2,3,4,5-Tetrahydrodipicolinate + NAD+ + H2O <=> (2S,4S)-4-Hydroxy-2,3,4,5-tetrahydrodipicolinate + NADH + H+ (R04198, EC 1.17.1.8). Catalysed by 4-hydroxy-tetrahydrodipicolinate reductase: dapB (I601_2626).
(2S,4S)-4-Hydroxy-2,3,4,5-tetrahydrodipicolinate => 2,3,4,5-Tetrahydrodipicolinate. 2,3,4,5-Tetrahydrodipicolinate + NADP+ + H2O <=> (2S,4S)-4-Hydroxy-2,3,4,5-tetrahydrodipicolinate + NADPH + H+ (R04199, EC 1.17.1.8). Catalysed by 4-hydroxy-tetrahydrodipicolinate reductase: dapB.
(S)-4-Hydroxymandelate => 4-Hydroxyphenylglyoxylate. (S)-4-Hydroxymandelate + Oxygen <=> 4-Hydroxyphenylglyoxylate + Hydrogen peroxide (R06633, EC 1.1.3.46). Catalysed by 4-hydroxymandelate oxidase: lldD_2 (I601_3731).

[Other genes on the map]
asd (I601_1531): Aspartate-semialdehyde dehydrogenase [K00133; EC 1.2.1.11]

Name of this pathway: Monobactam biosynthesis - Nocardioides dokdonensis
KEGG pathway ndk00261
Class: Metabolism > Biosynthesis of other secondary metabolites
